Peptidoglycan biosynthesis in Niveibacterium umoris

Class: Cell wall biogenesis. Proteins placed by automatic annotation (unreviewed entries).

Member: D-alanine--D-alanine ligase (EC 6.3.2.4). Genes: ddl (GGR36_003869, A0A840BPG8)
  2 D-alanine + ATP = D-alanyl-D-alanine + ADP + phosphate + H(+) [RHEA:11224]
Member: UDP-N-acetylmuramate dehydrogenase (EC 1.3.1.98). Genes: murB (GGR36_001523, A0A840BGB1)
  UDP-N-acetyl-alpha-D-muramate + NADP(+) = UDP-N-acetyl-3-O-(1-carboxyvinyl)-alpha-D-glucosamine + NADPH + H(+) [RHEA:12248]
Member: glutamate racemase (EC 5.1.1.3). Genes: murI (GGR36_004271, A0A840BQL2)
  L-glutamate = D-glutamate [RHEA:12813]
Member: UDP-N-acetylmuramoyl-L-alanine--D-glutamate ligase (EC 6.3.2.9). Genes: murD (GGR36_003865, A0A840BSY7)
  UDP-N-acetyl-alpha-D-muramoyl-L-alanine + D-glutamate + ATP = UDP-N-acetyl-alpha-D-muramoyl-L-alanyl-D-glutamate + ADP + phosphate + H(+) [RHEA:16429]
Member: UDP-N-acetylglucosamine 1-carboxyvinyltransferase (EC 2.5.1.7). Genes: murA (GGR36_002048, A0A840BIC7)
  phosphoenolpyruvate + UDP-N-acetyl-alpha-D-glucosamine = UDP-N-acetyl-3-O-(1-carboxyvinyl)-alpha-D-glucosamine + phosphate [RHEA:18681]
Member: UDP-N-acetylmuramate--L-alanine ligase (EC 6.3.2.8). Genes: murC (GGR36_003868, A0A840BS75)
  UDP-N-acetyl-alpha-D-muramate + L-alanine + ATP = UDP-N-acetyl-alpha-D-muramoyl-L-alanine + ADP + phosphate + H(+) [RHEA:23372]
Member: UDP-N-acetylmuramoyl-L-alanyl-D-glutamate--2,6-diaminopimelate ligase (EC 6.3.2.13). Genes: murE (GGR36_003862, A0A840BUP0)
  UDP-N-acetyl-alpha-D-muramoyl-L-alanyl-D-glutamate + meso-2,6-diaminopimelate + ATP = UDP-N-acetyl-alpha-D-muramoyl-L-alanyl-gamma-D-glutamyl-meso-2,6-diaminopimelate + ADP + phosphate + H(+) [RHEA:23676]
Member: peptidoglycan glycosyltransferase (EC 2.4.99.28). Genes: GGR36_002362 (A0A840BKT9), GGR36_002689 (A0A840BL57), ftsW (GGR36_003866, A0A840BNG5), GGR36_002794 (A0A840BPJ4), mrdB (GGR36_003558, A0A840BRA9), mtgA (GGR36_002513, A0A840BS01)
  [GlcNAc-(1->4)-Mur2Ac(oyl-L-Ala-gamma-D-Glu-L-Lys-D-Ala-D-Ala)](n)-di-trans,octa-cis-undecaprenyl diphosphate + beta-D-GlcNAc-(1->4)-Mur2Ac(oyl-L-Ala-gamma-D-Glu-L-Lys-D-Ala-D-Ala)-di-trans,octa-cis-undecaprenyl diphosphate = [GlcNAc-(1->4)-Mur2Ac(oyl-L-Ala-gamma-D-Glu-L-Lys-D-Ala-D-Ala)](n+1)-di-trans,octa-cis-undecaprenyl diphosphate + di-trans,octa-cis-undecaprenyl diphosphate + H(+) [RHEA:23708]
Member: UDP-N-acetylmuramoyl-tripeptide--D-alanyl-D-alanine ligase (EC 6.3.2.10). Genes: murF (GGR36_003863, A0A840BW32)
  D-alanyl-D-alanine + UDP-N-acetyl-alpha-D-muramoyl-L-alanyl-gamma-D-glutamyl-meso-2,6-diaminopimelate + ATP = UDP-N-acetyl-alpha-D-muramoyl-L-alanyl-gamma-D-glutamyl-meso-2,6-diaminopimeloyl-D-alanyl-D-alanine + ADP + phosphate + H(+) [RHEA:28374]
Member: phospho-N-acetylmuramoyl-pentapeptide-transferase (EC 2.7.8.13). Genes: mraY (GGR36_003864, A0A840BSL7)
  UDP-N-acetyl-alpha-D-muramoyl-L-alanyl-gamma-D-glutamyl-meso-2,6-diaminopimeloyl-D-alanyl-D-alanine + di-trans,octa-cis-undecaprenyl phosphate = di-trans,octa-cis-undecaprenyl diphospho-N-acetyl-alpha-D-muramoyl-L-alanyl-D-glutamyl-meso-2,6-diaminopimeloyl-D-alanyl-D-alanine + UMP [RHEA:28386]
Member: undecaprenyldiphospho-muramoylpentapeptide beta-N-acetylglucosaminyltransferase (EC 2.4.1.227). Genes: murG (GGR36_003867, A0A840BLT7)
  di-trans,octa-cis-undecaprenyl diphospho-N-acetyl-alpha-D-muramoyl-L-alanyl-D-glutamyl-meso-2,6-diaminopimeloyl-D-alanyl-D-alanine + UDP-N-acetyl-alpha-D-glucosamine = di-trans,octa-cis-undecaprenyl diphospho-[N-acetyl-alpha-D-glucosaminyl-(1->4)]-N-acetyl-alpha-D-muramoyl-L-alanyl-D-glutamyl-meso-2,6-diaminopimeloyl-D-alanyl-D-alanine + UDP + H(+) [RHEA:31227]
Other members. Genes: murJ (GGR36_000137, A0A840BGS6), GGR36_001406 (A0A840BKJ0), GGR36_003556 (A0A840BMJ7), ftsI (GGR36_003861, A0A840BMP4), mrdA (GGR36_003559, A0A840BNK5)
